AGORA2 Bacillus amyloliquefaciens subsp amyloliquefaciens DC 12: Pyrimidine synthesis
Organism: Bacillus amyloliquefaciens subsp amyloliquefaciens DC 12
24 reactions and 16 genes.

- 2 ATP + L-glutamine + H2O + Bicarbonate => 2 ADP + Carbamoyl phosphate + L-glutamate + 2 H+ + phosphate in the cytosol. Carbamoyl-Phosphate Synthase (Glutamine-Hydrolysing) (EC 6.3.5.5), encoded by g.207940.CDS.2326.
- L-aspartate + Carbamoyl phosphate => N-Carbamoyl-L-aspartate + H+ + phosphate in the cytosol. aspartate carbamoyltransferase (EC 2.1.3.2), encoded by g.207940.CDS.702.
- (S)-dihydroorotate + H2O <=> N-Carbamoyl-L-aspartate + H+ in the cytosol. Dihydroorotase (EC 3.5.2.3), encoded by g.207940.CDS.344 or g.207940.CDS.2017.
- ATP + L-glutamine + H2O + UTP => ADP + CTP + L-glutamate + 2 H+ + phosphate in the cytosol. CTP Synthase (Glutamine) (EC 6.3.4.2), encoded by g.207940.CDS.2326 or g.207940.CDS.2190.
- (S)-dihydroorotate + Ubiquinone-8 => Orotate + Ubiquinol-8 in the cytosol. dihydoorotic acid dehydrogenase (quinone8) (EC 1.3.5.2), encoded by g.207940.CDS.521 and g.207940.CDS.764.
- Orotate + 5-Phospho-alpha-D-ribose 1-diphosphate => Orotidine 5-phosphate + Diphosphate in the cytosol. Orotidine-5-phosphate pyrophosphate phosphoribosyltransferase (EC 2.4.2.10), encoded by g.207940.CDS.132 or g.207940.CDS.3613.
- H+ + Orotidine 5-phosphate => CO2 + UMP in the cytosol. Orotidine-5-Phosphate Decarboxylase (EC 4.1.1.23), encoded by g.207940.CDS.894.
- (S)-dihydroorotate + Menaquinone 8 => Menaquinol 8 + Orotate in the cytosol. dihydroorotic acid (menaquinone-8) (EC 1.3.5.2), encoded by g.207940.CDS.521 and g.207940.CDS.764.
- GTP + Thymidine => dTMP + GDP + H+ in the cytosol. thymidine kinase GTPThymidine (EC 2.7.1.21), no gene assigned.
- ATP + Uridine => ADP + H+ + UMP in the cytosol. Uridine Kinase (ATP:Uridine) (EC 2.7.1.213, 2.7.1.48), encoded by g.207940.CDS.1885.
- Cytidine + dCTP => CMP + dCDP + H+ in the cytosol. cytidine kinase (dCTP:Cytidine) (EC 2.7.1.48), encoded by g.207940.CDS.1885.
- Cytidine + dUTP => CMP + dUDP + H+ in the cytosol. cytidine kinase (dUTP:Cytidine) (EC 2.7.1.48), encoded by g.207940.CDS.1885.
- Cytidine + dATP => CMP + dADP + H+ in the cytosol. cytidine kinase (dATP:Cytidine) (EC 2.7.1.48), encoded by g.207940.CDS.1885.
- Cytidine + dGTP => CMP + dGDP + H+ in the cytosol. cytidine kinase (dGTP:Cytidine) (EC 2.7.1.48), encoded by g.207940.CDS.1885.
- Cytidine + dTTP => CMP + dTDP + H+ in the cytosol. cytidine kinase (dTTP:Cytidine) (EC 2.7.1.48), encoded by g.207940.CDS.1885.
- GTP + Uridine => GDP + H+ + UMP in the cytosol. uridine kinase (GTP:Uridine) (EC 2.7.1.48), encoded by g.207940.CDS.1885.
- ITP(3-) + Uridine => H+ + IDP(3-) + UMP in the cytosol. uridine kinase (ITP:Uridine) (EC 2.7.1.48), encoded by g.207940.CDS.1885.
- Uridine + UTP => H+ + UDP + UMP in the cytosol. uridine kinase (UTP:Uridine) (EC 2.7.1.48), encoded by g.207940.CDS.1885.
- dCTP + Uridine => dCDP + H+ + UMP in the cytosol. uridine kinase (dCTP:Uridine) (EC 2.7.1.48), encoded by g.207940.CDS.1885.
- dUTP + Uridine => dUDP + H+ + UMP in the cytosol. uridine kinase (dUTP:Uridine) (EC 2.7.1.48), encoded by g.207940.CDS.1885.
- dATP + Uridine => dADP + H+ + UMP in the cytosol. uridine kinase (dATP:Uridine) (EC 2.7.1.48), encoded by g.207940.CDS.1885.
- dGTP + Uridine => dGDP + H+ + UMP in the cytosol. uridine kinase (dGTP:Uridine) (EC 2.7.1.48), encoded by g.207940.CDS.1885.
- dTTP + Uridine => dTDP + H+ + UMP in the cytosol. uridine kinase (dTTP:Uridine) (EC 2.7.1.48), encoded by g.207940.CDS.1885.
- alpha-D-Ribose 5-phosphate + uracil <=> H2O + Pseudouridine 5-phosphate in the cytosol. yUMP synthetase (EC 4.2.1.70), encoded by (g.207940.CDS.1497 and g.207940.CDS.4133) or unknown genes and g.207940.CDS.2510 and g.207940.CDS.736 and g.207940.CDS.1658 and unknown gene).